One subsystem of Path2Models BMID000000140701, a genome-scale metabolic model of Drosophila yakuba: 21 reactions and 60 genes.
The model assigns no subsystems; reactions are grouped by the KEGG pathway of their KEGG reaction, so a group may be only a fragment of its pathway. Arrows are two-way because the pipeline did not curate directions.

1. alpha-D-Glucose 6-phosphate ketol-isomerase, EC 5.3.1.9
   beta-D-fructofuranose 6-phosphate(2-) <-> alpha-D-glucose 6-phosphate(2-)  (intracellular)
   Genes: Pgi

2. alpha-D-Glucose 1-phosphate 1,6-phosphomutase, EC 5.4.2.10, 5.4.2.2, 5.4.2.5, 5.4.2.6, 5.4.2.8
   alpha-D-glucose 6-phosphate(2-) <-> alpha-D-glucose 1-phosphate(2-)  (intracellular)
   Genes: Pgm2a or Pgm1

3. UTP:alpha-D-glucose-1-phosphate uridylyltransferase, EC 2.7.7.9
   H(+) + diphosphate(3-) + UDP-D-glucose(2-) <-> H(+) + UTP (3-) + alpha-D-glucose 1-phosphate(2-)  (intracellular)
   Genes: UGP

4. 1,4-alpha-D-Glucan:orthophosphate alpha-D-glucosyltransferase, EC 2.4.1.1
   linear maltodextrin + alpha-D-glucose 1-phosphate(2-) <-> starch + phosphate  (intracellular)
   Genes: LOC6526504

5. Dextrin 6-alpha-D-glucanohydrolase, EC 3.2.1.33
   linear maltodextrin + alpha-D-glucose <-> starch + H2O  (intracellular)
   Genes: LOC6530648

6. 1,4-alpha-D-Glucan:1,4-alpha-D-glucan 6-alpha-D-(1,4-alpha-D-glucano)-transferase, EC 2.4.1.18
   linear maltodextrin <-> starch  (intracellular)
   Genes: AGBE

7. 1,4-alpha-D-Glucan glucanohydrolase, EC 3.2.1.1
   starch <-> starch + H2O  (intracellular)
   Genes: LOC6531681 or LOC6531377

8. ATP:alpha-D-glucose 6-phosphotransferase, EC 2.7.1.1, 2.7.1.2
   H(+) + alpha-D-glucose 6-phosphate(2-) + ADP <-> ATP + alpha-D-glucose  (intracellular)
   Genes: LOC6530497 or Hex-A or Hex-t1 or Hex-t2 or G6P or LOC6534069

9. alpha-D-Glucose 6-phosphate phosphohydrolase, EC 3.1.3.9
   H2O + alpha-D-glucose 6-phosphate(2-) <-> phosphate + alpha-D-glucose  (intracellular)
   Genes: G6P or LOC6530497 or Hex-A or LOC6534069 or Hex-t1 or Hex-t2

10. sucrose alpha-glucohydrolase, EC 3.2.1.20, 3.2.1.21, 3.2.1.22, 3.2.1.26, 3.2.1.48
   sucrose + H2O <-> beta-D-fructofuranose + alpha-D-glucose  (intracellular)
   Genes: LOC6527310 or LOC6527311 or LOC6528595 or LOC6528597 or LOC6528599 or LOC6528601 or LOC6528600 or LOC6528596 or LOC6528594

11. maltose glucohydrolase, EC 3.2.1.20
   maltose + H2O <-> 2 alpha-D-glucose  (intracellular)
   Genes: LOC6527310 or LOC6527311 or LOC6528595 or LOC6528597 or LOC6528599 or LOC6528601 or LOC6528600 or LOC6528596 or LOC6528594 or LOC6530648

12. ATP:D-fructose 6-phosphotransferase, EC 2.7.1.1, 2.7.1.4
   H(+) + ADP + beta-D-fructofuranose 6-phosphate(2-) <-> beta-D-fructofuranose + ATP  (intracellular)
   Genes: LOC6530497 or Hex-A or Hex-t1 or Hex-t2

13. UDPglucose:D-glucose-6-phosphate 1-alpha-D-glucosyltransferase, EC 2.4.1.15
   H(+) + UDP + alpha,alpha-trehalose 6-phosphate(2-) <-> alpha-D-glucose 6-phosphate(2-) + UDP-D-glucose(2-)  (intracellular)
   Genes: Tps1

14. UDP-glucose:NAD+ 6-oxidoreductase, EC 1.1.1.22
   H2O + UDP-D-glucose(2-) + 2 NAD(+) <-> 3 H(+) + 2 NADH(2-) + UDP-alpha-D-glucuronate(3-)  (intracellular)
   Genes: sgl

15. UDPglucuronate beta-D-glucuronosyltransferase (acceptor-unspecific), EC 2.4.1.17
   acceptor beta-D-glucuronoside + UDP <-> a primary alcohol + UDP-alpha-D-glucuronate(3-)  (intracellular)
   Genes: Ugt317A1 or Ugt37A1 or Ugt37C2 or Ugt37E1 or Ugt37D1 or Ugt301D1 or Ugt36D1 or Ugt49C1 or LOC6530665 or LOC6530668 or Ugt37B1 or Ugt37C1 or Ugt307A1 or Ugt316A1 or Ugt35D1 or Ugt37A3 or Ugt304A1 or Ugt35A1 or Ugt35B1 or Ugt35E2 or Ugt35E1 or Ugt302K1 or Ugt35C1 or Ugt49B2 or Ugt303A1 or Dyak_GE26221

16. beta-D-glucuronoside glucuronosohydrolase, EC 3.2.1.31
   acceptor beta-D-glucuronoside + H2O <-> D-glucopyranuronate + a primary alcohol  (intracellular)
   Genes: LOC6530986 or LOC6539047

17. UDP-D-glucuronate carboxy-lyase (UDP-D-xylose-forming), EC 4.1.1.35
   H(+) + UDP-alpha-D-glucuronate(3-) <-> CO(2) + UDP-alpha-D-xylose  (intracellular)
   Genes: Uxs

18. UDP-glucose:glycogen 4-alpha-D-glucosyltransferase, EC 2.4.1.11
   UDP + linear maltodextrin <-> UDP-D-glucose(2-) + linear maltodextrin  (intracellular)
   Genes: GlyS

19. 1,4-alpha-D-Glucan:1,4-alpha-D-glucan 4-alpha-D-glycosyltransferase, EC 2.4.1.25
   maltose <-> D-glucopyranose + linear maltodextrin  (intracellular)
   Genes: LOC6530648 or LOC6527310 or LOC6527311 or LOC6528595 or LOC6528597 or LOC6528599 or LOC6528601 or LOC6528600 or LOC6528596 or LOC6528594

20. alpha,alpha-trehalose glucohydrolase, EC 3.2.1.28
   alpha,alpha-trehalose + H2O <-> 2 D-glucopyranose  (intracellular)
   Genes: LOC6531411 or LOC6530701

21. Trehalose-6-phosphate phosphohydrolase, EC 3.1.3.12
   H2O + alpha,alpha-trehalose 6-phosphate(2-) <-> alpha,alpha-trehalose + phosphate  (intracellular)
   Genes: LOC6526953 or LOC6526952 or Tps1

Subsystem: Starch and sucrose metabolism